Selenocompound metabolism - Sporomusa paucivorans
KEGG pathway spax00450
Organism: Sporomusa paucivorans (Prokaryotes > Bacteria > other Bacillota > Sporomusa)
Derived from the reference map by orthology, which does not show that the pathway is active here.
Only part of this genome's gene assignments is listed here.
Class: Metabolism > Metabolism of other amino acids

[Reactions]
* Selenate => Adenylyl selenate. ATP + Selenate <=> Diphosphate + Adenylyl selenate (R04929, EC 2.7.7.4). Catalysed by sulfate adenylyltransferase subunit 2: cysD (SPX_08160).
